Pathway: Degradation of flavonoids - Paracoccus seriniphilus
KEGG pathway psew00946
Organism: Paracoccus seriniphilus (Prokaryotes > Bacteria > Alphaproteobacteria > Paracoccus)
Genes are placed on KEGG's reference pathway by orthology. The organism may not use every step.
Class: Metabolism > Biosynthesis of other secondary metabolites

Flavonoids are polyphenolic compounds with the C6-C3-C6 skeleton structure. Natural flavonoids, including their O-glycoside and C-glycoside forms, are synthesized as plant secondary metabolites and thus ubiquitously found in foods of plant origin. Because of the potential health benefits of dietary flavonoids, there has been much interest in characterizing the involvement of gut microbiome and identifying key metabolites and their interactions. For example, equol metabolized from soy products is known to have estrogenic activity.

Reactions
Daidzin => Daidzein. Daidzin + H2O <=> Daidzein + beta-D-Glucose (R13051, EC 3.2.1.21). Catalysed by beta-glucosidase: JHW44_09920.
Genistin => Genistein. Genistin + H2O <=> Genistein + beta-D-Glucose (R13052, EC 3.2.1.21). Catalysed by beta-glucosidase: JHW44_09920.
Isoquercitrin => Quercetin. Isoquercitrin + H2O <=> Quercetin + beta-D-Glucose (R13065, EC 3.2.1.21). Catalysed by beta-glucosidase: JHW44_09920.
Naringenin 7-O-beta-D-glucoside => Naringenin. Naringenin 7-O-beta-D-glucoside + H2O <=> Naringenin + beta-D-Glucose (R13081, EC 3.2.1.21). Catalysed by beta-glucosidase: JHW44_09920.

Compounds on the reference map, across all species
Oxaloacetate; Quercetin; Naringenin; 4-Hydroxyphenylacetate; Phloretin; Dihydrokaempferol; 3,4-Dihydroxyphenylacetate; Apigenin; Luteolin; Taxifolin; Phloretate; Phloroglucinol; Isoquercitrin; Rutin; Eriodictyol; Kaempferol; Genistein; Naringenin 7-O-beta-D-glucoside; Genistin; Naringin; Daidzein; Daidzin; 3,4-Dihydroxyphenylpropanoate; Puerarin; 4-Hydroxycinnamoylmethane; Equol; Dihydrogenistein; Alphitonin; Maesopsin; (R)-Dihydrodaidzein; (S)-Dihydrodaidzein; (3S,4R)-Tetrahydrodaidzein; O-Desmethylangolensin; 6'-Hydroxy-O-desmethylangolensin; 3-Hydroxyphloretin; 5,7,8-Trihydroxy-2-(4-hydroxyphenyl)-2,3-dihydro-4H-chromen-4-one; (2E,4E)-2,4-Dihydroxy-4-[6-(4-hydroxyphenyl)-2,4-dioxodihydro-2H-pyran-3(4H)-ylidene]but-2-enoate; 5-(4-Hydroxyphenyl)-3-oxovalero-delta-lactone; 5-Hydroxy-5-(4-hydroxyphenyl)-3-oxopentanoate; 4-Hydroxy-4-(4-hydroxyphenyl)-butan-2-one

Related pathways
Citrate cycle (TCA cycle)
